Organism: Virgibacillus profundi. Proteins placed by automatic annotation (unreviewed entries).

Sub-pathway: D-ribose 5-phosphate from D-ribulose 5-phosphate (non-oxidative stage)
Step 1 of 1: ribose-5-phosphate isomerase (EC 5.3.1.6). Genes: rpiA (CIL05_04175, A0A2A2IHT8)
  aldehydo-D-ribose 5-phosphate = D-ribulose 5-phosphate [RHEA:14657]

Sub-pathway: D-glyceraldehyde 3-phosphate and beta-D-fructose 6-phosphate from D-ribose 5-phosphate and D-xylulose 5-phosphate (non-oxidative stage)
Step 2 of 3: transaldolase (EC 2.2.1.2). Genes: fsa (CIL05_01625, A0A2A2IJP9)
  D-sedoheptulose 7-phosphate + D-glyceraldehyde 3-phosphate = D-erythrose 4-phosphate + beta-D-fructose 6-phosphate [RHEA:17053]

Sub-pathway: D-ribulose 5-phosphate from D-glucose 6-phosphate (oxidative stage)
Step 1 of 3: glucose-6-phosphate dehydrogenase (NADP(+)) (EC 1.1.1.49); glucose-6-phosphate dehydrogenase [NAD(P)(+)] (EC 1.1.1.363). Genes: zwf (CIL05_01325, A0A2A2IIG3)
  D-glucose 6-phosphate + NADP(+) = 6-phospho-D-glucono-1,5-lactone + NADPH + H(+) [RHEA:15841]
Step 3 of 3: phosphogluconate dehydrogenase (NADP(+)-dependent, decarboxylating) (EC 1.1.1.44). Genes: CIL05_05760 (A0A2A2IG20)
  6-phospho-D-gluconate + NADP(+) = D-ribulose 5-phosphate + CO2 + NADPH [RHEA:10116]

Pathway: pentose phosphate pathway (carbohydrate degradation) in Virgibacillus profundi.
